# Taurine and hypotaurine metabolism - Effusibacillus dendaii
KEGG pathway eff00430
Organism: Effusibacillus dendaii (Prokaryotes > Bacteria > Bacilli > Effusibacillus)
Derived from the reference map by orthology, which does not show that the pathway is active here.
Class: Metabolism > Metabolism of other amino acids

Reactions
- L-Glutamate => 2-Oxoglutarate. L-Glutamate + NAD+ + H2O <=> 2-Oxoglutarate + Ammonia + NADH + H+ (R00243, EC 1.4.1.2). Catalysed by glutamate dehydrogenase: gudB (skT53_03400).
- Taurine => 5-L-Glutamyl-taurine. (5-L-Glutamyl)-peptide + Taurine <=> Peptide + 5-L-Glutamyl-taurine (R01687, EC 2.3.2.2). Catalysed by gamma-glutamyltranspeptidase / glutathione hydrolase: skT53_25960.
- L-Alanine <=> Pyruvate. L-Alanine + NAD+ + H2O <=> Pyruvate + Ammonia + NADH + H+ (R00396, EC 1.4.1.1). Catalysed by alanine dehydrogenase: ald (skT53_08120).
